Malonyl-CoA biosynthesis in Planococcus plakortidis

Class: Lipid metabolism. Proteins placed by automatic annotation (unreviewed entries).

Sub-pathway: malonyl-CoA from acetyl-CoA
Step 1 of 1: biotin carboxylase (EC 6.3.4.14). Genes: BBI15_03395 (A0A1C7E652)
  N(6)-biotinyl-L-lysyl-[protein] + hydrogencarbonate + ATP = N(6)-carboxybiotinyl-L-lysyl-[protein] + ADP + phosphate + H(+) [RHEA:13501]
Step 1 of 1: acetyl-CoA carboxytransferase (EC 2.1.3.15). Genes: accA (BBI15_02260, A0A1C7E5X5), accD (BBI15_02255, A0A1C7E6K8)
  N(6)-carboxybiotinyl-L-lysyl-[protein] + acetyl-CoA = N(6)-biotinyl-L-lysyl-[protein] + malonyl-CoA [RHEA:54728]
